Biotin biosynthesis in Aquirhabdus parva

Class: Cofactor biosynthesis. Proteins placed by automatic annotation (unreviewed entries).

Sub-pathway: 7,8-diaminononanoate from 8-amino-7-oxononanoate (SAM route)
Step 1 of 1: adenosylmethionine--8-amino-7-oxononanoate transaminase (EC 2.6.1.62). Genes: bioA (HYN46_09265, A0A345P6V2)
  (8S)-8-amino-7-oxononanoate + S-adenosyl-L-methionine = S-adenosyl-4-methylsulfanyl-2-oxobutanoate + (7R,8S)-7,8-diammoniononanoate [RHEA:16861]

Sub-pathway: biotin from 7,8-diaminononanoate
Step 1 of 2: dethiobiotin synthase (EC 6.3.3.3). Genes: bioD (HYN46_01540, A0A345P328)
  (7R,8S)-7,8-diammoniononanoate + CO2 + ATP = (4R,5S)-dethiobiotin + ADP + phosphate + 3 H(+) [RHEA:15805]
Step 2 of 2: biotin synthase (EC 2.8.1.6). Genes: bioB (HYN46_11700, A0A345P835)
  (4R,5S)-dethiobiotin + (sulfur carrier)-SH + 2 reduced [2Fe-2S]-[ferredoxin] + 2 S-adenosyl-L-methionine = (sulfur carrier)-H + biotin + 2 5'-deoxyadenosine + 2 L-methionine + 2 oxidized [2Fe-2S]-[ferredoxin] [RHEA:22060]
